Ubiquinone biosynthesis in Desulfococcus multivorans DSM 2059

Class: Cofactor biosynthesis. Proteins placed by automatic annotation (unreviewed entries).

Member: demethylmenaquinone methyltransferase (EC 2.1.1.163). Genes: menG (dsmv_0819, S7T9S3), menG (dsmv_1432, S7U0Y9)
  a 2-demethylmenaquinol + S-adenosyl-L-methionine = a menaquinol + S-adenosyl-L-homocysteine + H(+) [RHEA:42640]
Other members. Genes: dsmv_1434 (S7V8J4)
